# Protein homeostasis > ubiquitin-proteasome system > ubiquitin-fold protein deconjugation > SUMO deconjugation > peptidase (DeSI)

Organism: Selaginella moellendorffii
Source: MapMan bin assignment (PLAZA 5.0)

Genes assigned to this bin (2):
- SMO146G0295
- SMO173G0033

Identifier: 19.2.3.2.5
Parent bin: Protein homeostasis > ubiquitin-proteasome system > ubiquitin-fold protein deconjugation > SUMO deconjugation
